Organism: Manihot esculenta
Source: PlantRegMap
Method: promoter scan with the factor's binding motif, no further support

Genes with the motif in their promoter (365):
Manes.17G119700 Manes.18G050800 Manes.17G095400 Manes.06G102500 Manes.05G019400 Manes.01G200400 Manes.01G099900 Manes.17G013300 Manes.09G023000 Manes.08G100200 Manes.06G104300 Manes.01G023900 Manes.15G016800 Manes.S075100 Manes.15G006400 Manes.11G059500 Manes.11G022500 Manes.04G018300 Manes.16G102800 Manes.09G158400 Manes.11G007100 Manes.05G195300 Manes.17G013900 Manes.08G070400 Manes.15G161900
Manes.S070000 Manes.15G028600 Manes.04G081000 Manes.08G035600 Manes.15G034400 Manes.16G041000 Manes.12G039000 Manes.01G109200 Manes.02G051000 Manes.08G011200 Manes.04G119100 Manes.S025900 Manes.10G140200 Manes.02G096100 Manes.18G053900 Manes.15G162900 Manes.08G164900 Manes.02G202600 Manes.16G055700 Manes.04G135700 Manes.01G198400 Manes.08G085700 Manes.15G032300 Manes.05G088400 Manes.01G004100
Manes.11G042900 Manes.13G078400 Manes.05G012700 Manes.03G046800 Manes.08G027400 Manes.01G076100 Manes.17G105000 Manes.18G000800 Manes.01G134500 Manes.02G110200 Manes.12G024300 Manes.03G087100 Manes.11G065500 Manes.01G175000 Manes.12G071500 Manes.S069900 Manes.18G047200 Manes.10G102600 Manes.S069800 Manes.S017100 Manes.03G208600 Manes.15G065800 Manes.02G065500 Manes.03G009000 Manes.07G021000
Manes.01G159100 Manes.03G038700 Manes.10G029700 Manes.08G069700 Manes.15G140300 Manes.09G039400 Manes.10G132900 Manes.08G015700 Manes.08G125000 Manes.15G192200 Manes.11G160200 Manes.06G112000 Manes.06G154900 Manes.13G011600 Manes.13G040400 Manes.03G005200 Manes.12G143500 Manes.11G059400 Manes.14G026800 Manes.09G093300 Manes.05G061900 Manes.16G039300 Manes.07G087500 Manes.17G102400 Manes.09G159600
Manes.11G071800 Manes.05G177800 Manes.14G120000 Manes.15G154300 Manes.02G144300 Manes.11G163200 Manes.13G121000 Manes.05G024300 Manes.04G022200 Manes.18G036300 Manes.07G100400 Manes.12G133300 Manes.05G004200 Manes.05G089700 Manes.07G020700 Manes.05G157600 Manes.16G026500 Manes.01G208000 Manes.03G213200 Manes.05G162800 Manes.05G069600 Manes.02G108900 Manes.01G222900 Manes.01G104100 Manes.01G077400
Manes.01G130500 Manes.06G028100 Manes.01G219700 Manes.11G076100 Manes.14G006800 Manes.09G059700 Manes.14G038400 Manes.14G025500 Manes.14G135300 Manes.07G098300 Manes.S030500 Manes.10G103400 Manes.16G087200 Manes.16G010500 Manes.07G038900 Manes.01G168500 Manes.16G006200 Manes.11G046600 Manes.14G019300 Manes.S108000 Manes.16G094700 Manes.03G047900 Manes.08G122300 Manes.06G146100 Manes.17G121900
Manes.05G006800 Manes.02G091400 Manes.08G067100 Manes.14G082100 Manes.01G224700 Manes.05G207000 Manes.17G025400 Manes.08G134400 Manes.10G115800 Manes.01G079100 Manes.16G079000 Manes.09G088600 Manes.18G137400 Manes.17G024800 Manes.14G146900 Manes.08G079500 Manes.02G057100 Manes.01G245100 Manes.01G253700 Manes.01G128000 Manes.02G084100 Manes.13G133400 Manes.S086900 Manes.06G030400 Manes.07G040700
Manes.11G152700 Manes.16G122900 Manes.07G077800 Manes.07G000100 Manes.16G136700 Manes.07G114600 Manes.08G134300 Manes.02G142600 Manes.S093500 Manes.04G160400 Manes.14G085700 Manes.S050000 Manes.09G135900 Manes.07G138100 Manes.10G090200 Manes.02G085100 Manes.17G017900 Manes.04G124800 Manes.13G038500 Manes.14G050900 Manes.08G043800 Manes.06G111900 Manes.10G101300 Manes.06G140600 Manes.01G192700
Manes.12G026000 Manes.02G069200 Manes.02G181200 Manes.09G023900 Manes.04G027600 Manes.07G076000 Manes.14G099300 Manes.09G102100 Manes.08G160000 Manes.10G060600 Manes.10G084800 Manes.15G072900 Manes.13G121300 Manes.01G157800 Manes.01G207100 Manes.01G208700 Manes.05G077100 Manes.07G099700 Manes.14G066000 Manes.11G091400 Manes.10G100600 Manes.05G105500 Manes.01G139400 Manes.11G128100 Manes.11G143900
Manes.08G036800 Manes.18G105800 Manes.05G114900 Manes.13G054000 Manes.16G030800 Manes.01G073300 Manes.13G117400 Manes.14G032200 Manes.03G187800 Manes.02G035900 Manes.01G145200 Manes.05G003100 Manes.09G136600 Manes.17G040300 Manes.16G002500 Manes.06G102000 Manes.16G014100 Manes.15G056800 Manes.10G128100 Manes.04G055800 Manes.05G178500 Manes.S009200 Manes.04G035500 Manes.05G164500 Manes.15G079300
Manes.S089300 Manes.11G040800 Manes.09G091400 Manes.11G044100 Manes.02G012000 Manes.07G020500 Manes.01G067300 Manes.05G118700 Manes.17G087000 Manes.11G027600 Manes.05G038300 Manes.01G044800 Manes.16G121000 Manes.13G045800 Manes.14G138400 Manes.01G038600 Manes.08G152600 Manes.09G018000 Manes.05G031200 Manes.11G003300 Manes.10G137800 Manes.14G152200 Manes.13G132400 Manes.07G067000 Manes.03G191100
Manes.05G077700 Manes.11G111800 Manes.11G041300 Manes.10G018100 Manes.04G033100 Manes.13G086600 Manes.10G101000 Manes.10G132500 Manes.17G024700 Manes.09G115500 Manes.08G073500 Manes.01G079900 Manes.S022300 Manes.02G224800 Manes.04G093100 Manes.14G132700 Manes.10G066000 Manes.07G013400 Manes.13G121400 Manes.15G162200 Manes.10G101100 Manes.10G046600 Manes.12G146200 Manes.15G034300 Manes.12G043200
Manes.13G040500 Manes.01G095500 Manes.10G069700 Manes.12G039800 Manes.09G034300 Manes.02G110400 Manes.02G163000 Manes.15G134300 Manes.06G091800 Manes.18G068300 Manes.16G025800 Manes.S030600 Manes.18G008100 Manes.01G268400 Manes.12G033400 Manes.12G101300 Manes.S023200 Manes.09G123500 Manes.18G090400 Manes.12G051800 Manes.07G072900 Manes.14G147200 Manes.05G050300 Manes.09G127000 Manes.18G044300
Manes.10G031400 Manes.07G141400 Manes.17G040200 Manes.11G120000 Manes.16G033600 Manes.05G025800 Manes.S036700 Manes.05G082300 Manes.07G018900 Manes.16G135700 Manes.01G242500 Manes.01G259300 Manes.04G110200 Manes.08G105300 Manes.13G134700 Manes.02G092000 Manes.07G122000 Manes.08G133200 Manes.09G130900 Manes.01G038500 Manes.14G147900 Manes.15G099500 Manes.08G123000 Manes.12G138300 Manes.03G172100
Manes.08G114400 Manes.11G125000 Manes.12G105400 Manes.06G039100 Manes.08G018500 Manes.12G145400 Manes.13G097300 Manes.07G134400 Manes.01G027100 Manes.14G033500 Manes.01G073400 Manes.07G140900 Manes.16G076000 Manes.09G022800 Manes.11G135600

Regulon: Manes.18G103600 targets
